DTTP biosynthesis in Anseongella ginsenosidimutans

Class: Pyrimidine metabolism. Proteins placed by automatic annotation (unreviewed entries).

Member: thymidylate synthase (EC 2.1.1.45). Genes: thyA (EDD80_10482, A0A4R3KTU5)
  dUMP + (6R)-5,10-methylene-5,6,7,8-tetrahydrofolate = 7,8-dihydrofolate + dTMP [RHEA:12104]
